EMBL GEMs Exiguobacterium sibiricum 255 15: genome-scale metabolic model of Exiguobacterium sibiricum 255 15
Built automatically with CarveMe from the RefSeq genome (Machado et al. 2018, PMID 30192979).

The model has 1422 reactions, 1023 metabolites and 690 genes. Metabolites by compartment: cytosol 696, extracellular space 179, periplasm 148.
The model file names no subsystems; reactions are grouped by the subsystem or pathway that their identifiers have in BiGG, VMH, KEGG or MetaCyc, so a group may be only a fragment of its pathway.

Subsystems (reactions, genes):
- Exchange and demand reactions: 180, 0
- Transport: 95, 95
- Cofactor and Prosthetic Group Biosynthesis: 95, 93
- Nucleotide Salvage Pathway: 94, 52
- Transport, Inner Membrane: 93, 30
- Glycerophospholipid metabolism: 86, 15
- Transport, Outer Membrane Porin: 72, 2
- Alternate Carbon Metabolism: 72, 65
- Cell Envelope Biosynthesis: 69, 27
- Transport, extracellular: 42, 43
- Membrane Lipid Metabolism: 42, 17
- Inorganic Ion Transport and Metabolism: 28, 7
- Arginine and proline metabolism: 25, 27
- Purine and Pyrimidine Biosynthesis: 19, 20
- Glycolysis / Gluconeogenesis: 19, 28
- Tyrosine, Tryptophan, and Phenylalanine Metabolism: 19, 16
- Amino acids and related molecules: 18, 14
- Methionine Metabolism: 16, 8
- Reactions with no subsystem: 14, 11
- Valine, leucine, and isoleucine metabolism: 13, 5
- Nucleotides and nucleic acids: 13, 8
- Oxidative Phosphorylation: 12, 13
- Cysteine Metabolism: 11, 9
- Carbohydrates and related molecules: 11, 11
- Murein Recycling: 10, 1
- Citric Acid Cycle: 10, 16
- Threonine and Lysine Metabolism: 10, 11
- Histidine metabolism: 10, 10
- Transport, Outer Membrane: 9, 2
- Folate Metabolism: 9, 8
- Glycine and Serine Metabolism: 9, 10
- Pyruvate metabolism: 8, 7
- Lipids: 7, 5
- Valine, leucine and isoleucine degradation: 7, 12
- Pentose phosphate pathway: 7, 7
- Alanine and Aspartate Metabolism: 6, 7
- Methylglyoxal Metabolism: 5, 8
- Fatty Acid Metabolism: 5, 1
- Nitrogen metabolism: 5, 2
- PHAs Metabolism: 4, 1
- Sulfur metabolism: 4, 1
- 4 hydroxyphenylacetate catabolism: 4, 2
- Pyrimidine metabolism: 4, 3
- Fatty acid activation: 4, 2
- Fatty acid synthesis: 4, 2
- Phosphate and sulfur: 4, 1
- Galactose metabolism: 4, 2
- Glutamate metabolism: 4, 5
- Aromatic Acid Breakdown: 3, 2
- Nucleotide Metabolism: 3, 3
- Amino Acid Metabolism: 3, 5
- Glycerolipid metabolism: 3, 7
- Starch metabolism: 3, 2
- Glycine, serine and threonine metabolism: 3, 7
- Starch and sucrose metabolism: 3, 4
- Butanoate metabolism: 3, 4
- Purine metabolism: 3, 3
- Membrane bioenergetics: 3, 3
- Central Metabolism: 3, 4
- Glyoxylate and dicarboxylate metabolism: 3, 4
- Murein Biosynthesis: 3, 5
- TCA cycle: 3, 4
- Anaplerotic Reactions: 3, 4
- Fatty Acid Degradation: 2, 3
- Vitamins and Cofactor Biosynthesis: 2, 2
- Thiamine metabolism: 2, 1
- ATP-driven transport: 2, 3
- Alternate Carbon and Nitrogen source, Amines and Polyamines Metabolism: 2, 2
- Aromatic Compound degradation: 2, 1
- Other Amino Acid Metabolism: 2, 1
- Folate biosynthesis: 2, 3
- Riboflavin metabolism: 2, 2
- Polyprenyl Metabolism: 2, 1
- Energy Metabolism: 2, 0
- Glyoxylate Metabolism: 2, 2
- NAD Metabolism: 2, 3
- Biomass and maintenance functions: 2, 3
- Gluconeogenesis: 2, 0
- Respiration: 2, 2
- Ubiquinone and other terpenoid-quinone biosynthesis: 1, 1
- Benzoate degradation: 1, 2
- Urea cycle and metabolism of amino groups: 1, 1
- Carbohydrate Metabolism: 1, 1
- Vitamins & Cofactor Biosynthesis: 1, 2
- Propanoate metabolism: 1, 1
- Alternate Carbon, Butanediol Metabolism: 1, 3
- Nucleotides: 1, 1
- Purine metabolism (De novo): 1, 2
- Redox Metabolism: 1, 2
- Phenylalanine, tyrosine and tryptophan biosynthesis: 1, 2
- ARG transport: 1, 1
- Other function: 1, 0
- Tetrahydrobiopterin: 1, 1
- Fructose and mannose metabolism: 1, 1
- Respiratory chain: 1, 0
- One carbon pool by folate: 1, 2
- Glycogen Metabolism: 1, 1
- Glutathione metabolism: 1, 2
- Tyrosine metabolism: 1, 1
- Glycine, serine, alanine, and threonine metabolism: 1, 0
- Fatty acid elongation: 1, 2
- Channel-type facilitator: 1, 6
- Laminarine Metabolism: 1, 1
- Inositol phosphate metabolism: 1, 1
- 1 2 Propanediol Catabolism: 1, 0
- Nicotinate and nicotinamide metabolism: 1, 1
- Photorespiration/Glyoxylate Degredation: 1, 0
- Homogentisate Pathway: 1, 1
- Raffinose Metabolism: 1, 1
- Cofactor Metabolism: 1, 0
- Oxidoreduction of electron transfer metabolites: 1, 1
- Cofactor and Prosthetic Group Metabolism: 1, 5
- Aminosugar metabolism: 1, 2

Biomass reaction Biomass reaction: 0.000215957 10-Formyltetrahydrofolate + 0.497466 L-Alanine + 0.000215957 S-Adenosyl-L-methionine + 0.286451 L-Arginine + 0.233442 L-Asparagine + 0.233442 L-Aspartate + 52.4155 ATP + 0.00504062 Calcium + 0.00504062 Chloride + 0.000557809 Coenzyme A + 9.68419e-05 Co2+ + 0.129292 CTP + 0.000686609 Cu2+ + 0.0886878 L-Cysteine + 0.0253397 DATP + 0.0261638 DCTP + 0.0261638 DGTP + 0.0253397 DTTP + 0.000215957 Flavin adenine dinucleotide oxidized + 0.00650293 Fe2+ + 0.00756142 Fe3+ + 0.254849 L-Glutamine + 0.254849 L-Glutamate + 0.59329 Glycine + 0.208303 GTP + 47.0666 H2O + 0.0917461 L-Histidine + 0.281354 L-Isoleucine + 0.189029 Potassium + 0.436303 L-Leucine + 0.332324 L-Lysine + 0.148832 L-Methionine + 0.00840103 Magnesium + 0.000215957 5,10-Methylenetetrahydrofolate + 0.000669178 Mn2+ + 9.68419e-05 Menaquinol 8 + 0.00177318 Nicotinamide adenine dinucleotide + 0.000432883 Nicotinamide adenine dinucleotide phosphate + 0.179414 L-Phenylalanine + 0.214074 L-Proline + 0.000215957 Pyridoxal 5'-phosphate + 0.000215957 Riboflavin + 0.208977 L-Serine + 0.004201 Sulfate + 0.000215957 5,6,7,8-Tetrahydrofolate + 0.000215957 Thiamine diphosphate + 0.245675 L-Threonine + 0.0550478 L-Tryptophan + 0.133541 L-Tyrosine + 0.0968419 Undecaprenyl-diphospho-N-acetylmuramoyl-(N-acetylglucosamine)-L-ala-D-glu-meso-2,6-diaminopimeloyl-D-ala-D-ala + 0.139553 UTP + 0.409798 L-Valine + 0.000330231 Zinc => 52.2462 ADP + 52.2462 H+ + 52.242 Phosphate + 0.749462 Diphosphate